110505.10 (emmamglass/ProbioticsAndWomensHealth): phytyl diphosphate biosynthesis
Organism: Mycobacterium heckeshornense
3 reactions and 1 gene.
The model file names no subsystems; reactions are grouped by the subsystem or pathway that their identifiers have in BiGG, VMH, KEGG or MetaCyc, so a group may be only a fragment of its pathway.
Gene identifiers with a prefix, such as amv:ACMV_18910, appear to be sequence matches in KEGG and can belong to other species.

reaction | equation | compartment | EC | gene rule | PMID
RXN-7658 | NADPH + H+ + Geranylgeranyl diphosphate ⇌ Dihydrogeranylgeranyl diphosphate + NADP | cytosol | 1.3.1.- | amv:ACMV_18910 | -
RXN-7659 | NADPH + H+ + Dihydrogeranylgeranyl diphosphate ⇌ NADP + Tetrahydrogeranylgeranyl diphosphate | cytosol | 1.3.1.- | amv:ACMV_18910 | -
RXN-7660 | Tetrahydrogeranylgeranyl diphosphate + NADPH + H+ ⇌ Phytyl diphosphate + NADP | cytosol | 1.3.1.- | amv:ACMV_18910 | -